MapMan bin: Carbohydrate metabolism > nucleotide sugar biosynthesis > GDP-L-fucose biosynthesis > de novo biosynthesis > GDP-L-fucose synthase
Species: Solanum lycopersicum
Database: MapMan bin assignment (PLAZA 5.0)
Identifier: 3.13.2.1.2
Parent bin: Carbohydrate metabolism > nucleotide sugar biosynthesis > GDP-L-fucose biosynthesis > de novo biosynthesis

Genes assigned to this bin (1):
- LOC101253202 (putative GDP-L-fucose synthase 2)
